TCA cycle in Anaerococcus prevotii DSM 20548

Genome GCF_000024105.1 (Tissierellia); 7 of 16 orthologous groups present.

- GltA, Citrate synthase (COG0372; EC 2.3.3.16): APRE_RS05610 (WP_015778030.1, 450 aa)
  oxaloacetate + acetyl-CoA + H2O = citrate + CoA + H(+)
- AcnA, Aconitase A (COG1048; EC 4.2.1.3): APRE_RS05620 (WP_015778032.1, 642 aa)
  citrate = D-threo-isocitrate
- LeuB, Isocitrate dehydrogenase (COG0473; EC 1.1.1.42): APRE_RS05615 (WP_041449706.1, 335 aa)
  D-threo-isocitrate + NADP(+) = 2-oxoglutarate + CO2 + NADPH
- SdhA, Succinate dehydrogenase, flavoprotein subunit (COG1053; EC 1.3.5.1): APRE_RS00705 (WP_012803609.1, 608 aa), APRE_RS02040 (WP_015777340.1, 591 aa)
  a quinone + succinate = fumarate + a quinol
- FumC, Fumarase hydratase, class II (COG0114; EC 4.2.1.2): APRE_RS00480 (WP_012803565.1, 454 aa)
  (S)-malate = fumarate + H2O
- Mdh, Malate dehydrogenase (COG0039; EC 1.1.1.37): APRE_RS05435 (WP_015777995.1, 311 aa), APRE_RS06265 (WP_015778155.1, 315 aa)
  (S)-malate + NAD(+) = oxaloacetate + NADH + H(+)
- AllD, Malate dehydrogenase (COG2055; EC 1.1.1.37): APRE_RS03030 (WP_015777531.1, 337 aa)
  (S)-malate + NAD(+) = oxaloacetate + NADH + H(+)
Not found in this genome: AcnB (COG1049), Icd (COG0538), IcdM (COG2838), SucA (COG0567), SucD (COG0074), SucC (COG0045), SdhB/FrdB (COG0479), TtdA (COG1951), FumA (COG1838)
